NADH dehydrogenase in Thermoleptolyngbya sichuanensis A183

Genome GCF_013177315.1 (Cyanobacteriota); 12 of 15 orthologous groups present.

- NuoB, NADH:ubiquinone oxidoreductase 20 kD subunit (chain B) or related Fe-S oxidoreductase (COG0377; EC 7.1.1.2): HPC62_RS12255 (WP_172356042.1, 244 aa)
  a ubiquinone + NADH + 5 H(+)(in) = a ubiquinol + NAD(+) + 4 H(+)(out)
- NuoD, NADH:ubiquinone oxidoreductase 49 kD subunit (chain D) (COG0649; EC 7.1.1.2): HPC62_RS05430 (WP_172354101.1, 394 aa)
  a ubiquinone + NADH + 5 H(+)(in) = a ubiquinol + NAD(+) + 4 H(+)(out)
- NuoK, NADH:ubiquinone oxidoreductase subunit 11 or 4L (chain K) (COG0713; EC 7.1.1.2): HPC62_RS07245 (WP_068513455.1, 101 aa)
  a ubiquinone + NADH + 5 H(+)(in) = a ubiquinol + NAD(+) + 4 H(+)(out)
- NuoA, NADH:ubiquinone oxidoreductase subunit 3 (chain A) (COG0838; EC 7.1.1.2): HPC62_RS12260 (WP_172358922.1, 121 aa)
  a ubiquinone + NADH + 5 H(+)(in) = a ubiquinol + NAD(+) + 4 H(+)(out)
- NuoJ, NADH:ubiquinone oxidoreductase subunit 6 (chain J) (COG0839; EC 7.1.1.2): HPC62_RS07250 (WP_225906654.1, 201 aa)
  a ubiquinone + NADH + 5 H(+)(in) = a ubiquinol + NAD(+) + 4 H(+)(out)
- NuoC, NADH:ubiquinone oxidoreductase 27 kD subunit (chain C) (COG0852; EC 7.1.1.2): HPC62_RS12250 (WP_172356040.1, 177 aa)
  a ubiquinone + NADH + 5 H(+)(in) = a ubiquinol + NAD(+) + 4 H(+)(out)
- NuoH, NADH:ubiquinone oxidoreductase subunit 1 (chain H) (COG1005; EC 7.1.1.2): HPC62_RS07260 (WP_172354418.1, 372 aa)
  a ubiquinone + NADH + 5 H(+)(in) = a ubiquinol + NAD(+) + 4 H(+)(out)
- NuoN, NADH:ubiquinone oxidoreductase subunit 2 (chain N) (COG1007; EC 7.1.1.2): HPC62_RS13160 (WP_172356379.1, 519 aa)
  a ubiquinone + NADH + 5 H(+)(in) = a ubiquinol + NAD(+) + 4 H(+)(out)
- NuoM, NADH:ubiquinone oxidoreductase subunit 4 (chain M) (COG1008; EC 7.1.1.2): HPC62_RS02255 (WP_276568591.1, 535 aa), HPC62_RS18440 (WP_172357988.1, 513 aa), HPC62_RS18950 (WP_172358069.1, 503 aa), HPC62_RS21145 (WP_172358396.1, 564 aa), HPC62_RS22060 (WP_172358541.1, 530 aa)
  a ubiquinone + NADH + 5 H(+)(in) = a ubiquinol + NAD(+) + 4 H(+)(out)
- NuoL, Membrane H+-translocase/NADH:ubiquinone oxidoreductase subunit 5 (chain L)/Multisubunit Na+/H+ antiporter, MnhA subunit (COG1009; EC 7.1.1.2): HPC62_RS18435 (WP_172357987.1, 619 aa), HPC62_RS18955 (WP_172358070.1, 611 aa), HPC62_RS22055 (WP_172358540.1, 690 aa)
  a ubiquinone + NADH + 5 H(+)(in) = a ubiquinol + NAD(+) + 4 H(+)(out)
- NuoI, Formate hydrogenlyase subunit 6/NADH:ubiquinone oxidoreductase 23 kD subunit (chain I) (COG1143; EC 7.1.1.2): HPC62_RS07255 (WP_172354416.1, 201 aa), HPC62_RS12925 (WP_172356270.1, 134 aa), HPC62_RS21800 (WP_172358501.1, 74 aa)
  a ubiquinone + NADH + 5 H(+)(in) = a ubiquinol + NAD(+) + 4 H(+)(out)
- NuoE, NADH:ubiquinone oxidoreductase 24 kD subunit (chain E) (COG1905; EC 7.1.1.2): HPC62_RS02400 (WP_172353592.1, 215 aa), HPC62_RS11700 (WP_172355855.1, 217 aa)
  a ubiquinone + NADH + 5 H(+)(in) = a ubiquinol + NAD(+) + 4 H(+)(out)
Not found in this genome: NuoG (COG1034), NuoF (COG1894), NDUFA12 (COG3761)
